One subsystem of EMBL GEMs Paenibacillus donghaensis KCTC 13049, a genome-scale metabolic model of Paenibacillus donghaensis KCTC 13049: 3 reactions and 5 genes.
The model file names no subsystems; reactions are grouped by the subsystem or pathway that their identifiers have in BiGG, VMH, KEGG or MetaCyc, so a group may be only a fragment of its pathway.

reaction | equation | compartment | EC | gene rule | PMID
Beta-glucosidase | H2O + Cellobiose -> 2 D-Glucose | cytosol | 3.2.1.74 | WP_087916861.1 or WP_087919835.1 | -
Alpha glucosidase | H2O + Maltose -> 2 D-Glucose | cytosol | 3.2.1.20 | WP_087917837.1 or WP_087920127.1 | -
Maltose phosphorylase | Maltose + Phosphate -> D-Glucose + Beta D Glucose 1 phosphate | cytosol | 2.4.1.8 | WP_087914117.1 | -

Subsystem: Starch and sucrose metabolism